Pathway: Polyketide sugar unit biosynthesis - Oceanobacillus oncorhynchi
KEGG pathway oon00523
Organism: Oceanobacillus oncorhynchi (Prokaryotes > Bacteria > Bacilli > Oceanobacillus)
Projected from a reference pathway through KEGG orthologs, so not all of it need apply to this organism.
Class: Metabolism > Metabolism of terpenoids and polyketides

## dTDP-L-Rha biosynthesis, Glc-1P => dTDP-L-Rha (module M00793, partly present)
(1) D-Glucose 1-phosphate => dTDP-glucose. dTTP + D-Glucose 1-phosphate <=> Diphosphate + dTDP-glucose (R02328, EC 2.7.7.24). Catalysed by glucose-1-phosphate thymidylyltransferase: rfbA (NP440_17320).
(2) dTDP-glucose => dTDP-4-oxo-6-deoxy-D-glucose. dTDP-glucose <=> dTDP-4-oxo-6-deoxy-D-glucose + H2O (R06513, EC 4.2.1.46). Catalysed by dTDP-glucose 4,6-dehydratase: rfbB (NP440_17315).
(3) dTDP-4-oxo-6-deoxy-D-glucose => dTDP-4-dehydro-beta-L-rhamnose. Reaction R06514. No gene is listed for this step.
(4) dTDP-4-dehydro-beta-L-rhamnose => dTDP-L-rhamnose. Reaction R02777. No gene is listed for this step.
